Phosphotransferase system (PTS) - Anaerococcus obesiensis
KEGG pathway aob02060
Organism: Anaerococcus obesiensis (Prokaryotes > Bacteria > other Bacillota > Anaerococcus)
The steps and any description are KEGG's general ones. This genome's genes are matched to them by orthology.
Class: Environmental Information Processing > Membrane transport

The phosphoenolpyruvate (PEP)-dependent phosphotransferase system (PTS) is a major mechanism used by bacteria for uptake of carbohydrates, particularly hexoses, hexitols, and disaccharides, where the source of energy is from PEP. The PTS consists of two general components, enzyme I (EI) and histidine phosphocarrier protein (HPr), and of membrane-bound sugar specific permeases (enzymes II). Each enzyme II (EII) complex consists of one or two hydrophobic integral membrane domains (domains C and D) and two hydrophilic domains (domains A and B). EII complexes may exist as distinct proteins or as a single multidomain protein. The PTS catalyzes the uptake of carbohydrates and their conversion into their respective phosphoesters during transport. There are four successive phosphoryl transfers in the PTS. Initial autophosphorylation of EI, using PEP as a substrate, is followed by transfer of the phosphoryl group from EI to HPr. EIIA catalyzes the self-phosphoryl transfer from HPr after which the phosphoryl group is transferred to histidine or cysteine residues of EIIB. The sugar is transported through the membrane-bound EIIC and is phosphorylated by the appropriate sugar-specific EIIB.

## Interactions and regulation (reference wiring, genes placed by orthology)
ptsP activates I6H46_01145 [ptsH]/I6H46_07810 [ptsH] by phosphorylation.
I6H46_01145 [ptsH]/I6H46_07810 [ptsH] activates the complex of I6H46_09275 [crr] + I6H46_01970 [ptsG], I6H46_09275 [crr], I6H46_02765 [scrA], I6H46_07365 [bglF], I6H46_05275 [cmtB]/I6H46_05280 [cmtB], the complex of I6H46_03830 [manZ] + I6H46_03825 [manY] + manX/I6H46_03325 [manXa], the complex of agaV + I6H46_02550 [agaE] + I6H46_02545 [agaW] + I6H46_02555 [agaF], I6H46_02555 [agaF], the complex of I6H46_09515 [ulaA] + I6H46_09520 [ulaC] + I6H46_05285 [ulaB]/I6H46_09510 [ulaB] and the complex of I6H46_03335 [dgaD] + I6H46_03340 [dgaC] by phosphorylation.
The complex of I6H46_09275 [crr] + I6H46_01970 [ptsG] is linked to D-Glucose 6-phosphate (relation type not given).
The complex of I6H46_03830 [manZ] + I6H46_03825 [manY] + manX/I6H46_03325 [manXa] is linked to D-Mannose 6-phosphate (relation type not given).
I6H46_09275 [crr] is linked to Maltose 6'-phosphate/D-Glucose 6-phosphate (relation type not given).
I6H46_07365 [bglF] is linked to Arbutin 6-phosphate/Salicin 6-phosphate (relation type not given).
I6H46_02765 [scrA] is linked to Sucrose 6-phosphate (relation type not given).
I6H46_09275 [crr] is linked to Arbutin 6-phosphate/Salicin 6-phosphate/6-Phospho-beta-D-glucosyl-(1,4)-D-glucose (relation type not given).
I6H46_02555 [agaF] is linked to D-Galactosamine 6-phosphate (relation type not given).
The complex of agaV + I6H46_02550 [agaE] + I6H46_02545 [agaW] + I6H46_02555 [agaF] is linked to N-Acetyl-D-galactosamine 6-phosphate (relation type not given).
I6H46_09275 [crr] is linked to N-Acetylmuramic acid 6-phosphate (relation type not given).
I6H46_09275 [crr] is linked to alpha,alpha'-Trehalose 6-phosphate (relation type not given).
The complex of I6H46_03335 [dgaD] + I6H46_03340 [dgaC] is linked to D-Glucosaminate-6-phosphate (relation type not given).
I6H46_05275 [cmtB]/I6H46_05280 [cmtB] is linked to D-Mannitol 1-phosphate (relation type not given).
The complex of I6H46_09515 [ulaA] + I6H46_09520 [ulaC] + I6H46_05285 [ulaB]/I6H46_09510 [ulaB] is linked to L-Ascorbate 6-phosphate (relation type not given).
D-Glucose is linked to the complex of I6H46_09275 [crr] + I6H46_01970 [ptsG] (relation type not given).
D-Mannose is linked to the complex of I6H46_03830 [manZ] + I6H46_03825 [manY] + manX/I6H46_03325 [manXa] (relation type not given).
pfkB/I6H46_01165 [fruK] is linked to beta-D-Fructose 1,6-bisphosphate (relation type not given).
Maltose/D-Glucose is linked to I6H46_09275 [crr] (relation type not given).
Sucrose is linked to I6H46_02765 [scrA] (relation type not given).
Arbutin/Salicin is linked to I6H46_07365 [bglF] (relation type not given).
Arbutin/Salicin/Cellobiose is linked to I6H46_09275 [crr] (relation type not given).
N-Acetyl-D-galactosamine is linked to the complex of agaV + I6H46_02550 [agaE] + I6H46_02545 [agaW] + I6H46_02555 [agaF] (relation type not given).
D-Galactosamine is linked to I6H46_02555 [agaF] (relation type not given).
alpha,alpha-Trehalose is linked to I6H46_09275 [crr] (relation type not given).
N-Acetylmuramate is linked to I6H46_09275 [crr] (relation type not given).
2-Amino-2-deoxy-D-gluconate is linked to the complex of I6H46_03335 [dgaD] + I6H46_03340 [dgaC] (relation type not given).
Mannitol is linked to I6H46_05275 [cmtB]/I6H46_05280 [cmtB] (relation type not given).
Ascorbate is linked to the complex of I6H46_09515 [ulaA] + I6H46_09520 [ulaC] + I6H46_05285 [ulaB]/I6H46_09510 [ulaB] (relation type not given).

## Genes
ptsP (I6H46_07815): phosphoenolpyruvate--protein phosphotransferase [K08483; EC 2.7.3.9]
I6H46_01145: HPr family phosphocarrier protein [K02784]
I6H46_07810: HPr family phosphocarrier protein [K02784]
I6H46_09275: PTS glucose transporter subunit IIA [K02777; EC 2.7.1.-]
I6H46_01970: PTS transporter subunit EIIC [K02779; EC 2.7.1.199]
I6H46_02765: PTS transporter subunit EIIC [K02810; EC 2.7.1.211]
I6H46_07365: PTS transporter subunit EIIC [K02757; EC 2.7.1.-]
I6H46_05275: PTS sugar transporter subunit IIA [K02798; EC 2.7.1.197]
I6H46_05280: PTS sugar transporter subunit IIA [K02798; EC 2.7.1.197]
I6H46_03325: PTS sugar transporter subunit IIA [K02793; EC 2.7.1.191]
manX (I6H46_03820): PTS mannose transporter subunit IIAB [K02794; EC 2.7.1.191]
I6H46_03825: PTS mannose/fructose/sorbose transporter subunit IIC [K02795]
I6H46_03830: PTS mannose/fructose/sorbose transporter family subunit IID [K02796]
I6H46_02555: PTS fructose transporter subunit IIBC [K02744; EC 2.7.1.-]
agaV (I6H46_02540): PTS N-acetylgalactosamine transporter subunit IIB [K02745; EC 2.7.1.-]
I6H46_02545: PTS sugar transporter subunit IIC [K02746]
I6H46_02550: PTS system mannose/fructose/sorbose family transporter subunit IID [K02747]
I6H46_03340: PTS sugar transporter subunit IIC [K17466]
I6H46_03335: PTS system mannose/fructose/sorbose family transporter subunit IID [K17467]
I6H46_09520: PTS sugar transporter subunit IIA [K02821; EC 2.7.1.194]
I6H46_05285: PTS sugar transporter subunit IIB [K02822; EC 2.7.1.194]
I6H46_09510: PTS sugar transporter subunit IIB [K02822; EC 2.7.1.194]
I6H46_09515: PTS ascorbate transporter subunit IIC [K03475]
I6H46_01165: 1-phosphofructokinase family hexose kinase [K00882; EC 2.7.1.56]
pfkB (I6H46_08900): 1-phosphofructokinase [K00882; EC 2.7.1.56]
